phytochromobilin biosynthesis

Organism: Saccharum spontaneum
Source: WildsugarcaneCyc enzyme list, placed on PMN pathways by enzyme name (computationally predicted pathway/genome database)

Identifier: PWY-7170
Pathway class: Cofactor, Carrier, and Vitamin Biosynthesis
Linked pathways: protoheme -> heme b biosynthesis I (aerobic)
Evidence in the reference record: experimental
References: PMID 16428602

Summary (from the reference record of this pathway):
Phytochromes are photoreceptors that respond to red and far-red light in photosynthetic organisms. Phytochromes are dimeric proteins with each monomer covalently attached with a bilin chromophore [PMID 16387836, 20534495]. The plant bilin chromophore (3E)-phytochromobilin is synthesized from heme in the chloroplast. The assembly of phytochrome occurs in the cytoplasm. The committed step in phytochromobilin biosynthesis is catalyzed by heme oxygenase (HO). Although HOs with other regiospecificities were known from bacteria and insects, the Arabidopsis HOs were shown to only produce biliverdin (BV) IXalpha isomer from heme [PMID 19860740]. BV is subsequently reduced in plants to (3Z)- and (3E)-phytochromobilin [PMID 7744741]. It's not clear whether the isomerization of (3Z) to (3E)-phytochromobilin is enzyme catalyzed or spontaneous. Different BV reductases with unique double bond specificities found in different organisms divert BV to distinct end products, such as bilirubin in mammals, phycocyanobilin and phycoerythrobilin in cyanobacteria and red algae, and phytochromobilin in plants and green algae [PMID 11283349].

Steps:
1. protoheme + 3 dioxygen + 6 reduced ferredoxin [iron-sulfur] cluster + 8 H+ => biliverdin-IX-α + Fe2+ + carbon monoxide + 6 oxidized ferredoxin [iron-sulfur] cluster + 3 H2O (EC 1.14.15.20; RXN-17523)
   enzyme: heme oxygenase, encoded by SSPON.01G0016700-1P, SSPON.01G0016700-2P, SSPON.01G0016700-3C, SSPON.08G0006380-1A, SSPON.08G0006390-1A, SSPON.08G0006380-2B, SSPON.08G0006390-2B, SSPON.08G0006390-1T, SSPON.08G0006390-3C, SSPON.08G0006390-1P, SSPON.08G0006390-4D, SSPON.01G0016700-2B, SSPON.01G0016700-1A
2. biliverdin-IX-α + 2 reduced ferredoxin [iron-sulfur] cluster + 2 H+ => (3Z)-phytochromobilin + 2 oxidized ferredoxin [iron-sulfur] cluster (EC 1.3.7.4; 1.3.7.4-RXN)
   enzyme: phytochromobilin:ferredoxin oxidoreductase, encoded by SSPON.03G0037930-1C, SSPON.03G0037930-1P
3. (3Z)-phytochromobilin => (3E)-phytochromobilin (EC 5.2.1; RXN-13968)
   no enzyme is linked to this step in the database

Genes (15): SSPON.01G0016700-1P, SSPON.01G0016700-2P, SSPON.01G0016700-3C, SSPON.08G0006380-1A, SSPON.08G0006390-1A, SSPON.08G0006380-2B, SSPON.08G0006390-2B, SSPON.08G0006390-1T, SSPON.08G0006390-3C, SSPON.08G0006390-1P, SSPON.08G0006390-4D, SSPON.01G0016700-2B, SSPON.01G0016700-1A, SSPON.03G0037930-1C, SSPON.03G0037930-1P
